Organism: Ferrovum myxofaciens, genome GCF_013181415.1 (Betaproteobacteria); 8 of 16 orthologous groups of one pathway present.

- RpoA, DNA-directed RNA polymerase, alpha subunit/40 kD subunit (COG0202): HO274_RS09140 (WP_062187364.1, 329 aa)
- RpoB, DNA-directed RNA polymerase, beta subunit/140 kD subunit (COG0085): HO274_RS08975 (WP_031596358.1, 1356 aa)
- RpoC, DNA-directed RNA polymerase, beta' subunit/160 kD subunit (COG0086): HO274_RS08980 (WP_062187358.1, 1403 aa)
- RpoD, DNA-directed RNA polymerase, sigma subunit (sigma70/sigma32) (COG0568): HO274_RS05465 (WP_273121983.1, 290 aa), HO274_RS12965 (WP_273120312.1, 625 aa)
- RpoE, DNA-directed RNA polymerase specialized sigma subunit, sigma24 family (COG1595): HO274_RS01875 (WP_273120931.1, 242 aa), HO274_RS10120 (WP_273122302.1, 193 aa)
- RpoN, DNA-directed RNA polymerase specialized sigma subunit, sigma54 homolog (COG1508): HO274_RS07855 (WP_273118475.1, 471 aa)
- RpoZ, DNA-directed RNA polymerase, subunit K/omega (COG1758): HO274_RS07695 (WP_273118403.1, 66 aa)
- FliA, DNA-directed RNA polymerase specialized sigma subunit (COG1191): HO274_RS07205 (WP_031595846.1, 238 aa)
Not found in this genome: RpoE (COG3343), RpoEps (COG5503), RpoF (COG1460), RPB5 (COG2012), RPB7 (COG1095), RPB9 (COG1594), RPB11 (COG1761), RPC10 (COG1996)

Pathway or system: RNA polymerase.
